A KEGG organism pathway
Organism: Shewanella decolorationis (Prokaryotes > Bacteria > other Gammaproteobacteria > Shewanella)
The steps and any description are KEGG's general ones. This genome's genes are matched to them by orthology.

## Interactions and regulation (reference wiring, genes placed by orthology)
Key: -> activation, -| inhibition, => induced expression, =| repressed expression, --- binding, -+- dissociation, ..> indirect effect, -/- lost interaction, ... state change.
Orthophosphate is linked to phoR (relation type not given)
phoR -> phoB (phosphorylation)
phoB => D0436_04415 [ALP]/D0436_04420 [ALP]/D0436_18690 [ALP]
Nitrate/Nitrite is linked to narQ (relation type not given)
narQ -> D0436_18905 [narP] (phosphorylation)
D0436_18905 [narP] => fdnG
Magnesium cation is linked to D0436_09560 [phoQ]/D0436_21225 [phoQ] (relation type not given)
D0436_09560 [phoQ]/D0436_21225 [phoQ] -> D0436_09565 [phoP]/D0436_21220 [phoP] (phosphorylation)
Polymyxin B is linked to D0436_09560 [phoQ]/D0436_21225 [phoQ] (relation type not given)
Potassium cation is linked to envZ (relation type not given)
envZ -> ompR (phosphorylation)
ompR => D0436_14100 [ompF]
D0436_18330 [rstB] -> D0436_18335 [rstA] (phosphorylation)
D0436_02275 [cpxA] -> D0436_02280 [cpxR] (phosphorylation)
D-Glucose is linked to D0436_08020 [rcsF] (relation type not given)
csrA => barA
barA -> uvrY (phosphorylation)
silR => silC; cusF; silB/D0436_20895 [cusB]; silA/D0436_20900 [cusA]
Trimethylamine N-oxide is linked to torS (relation type not given)
torS -> torR (phosphorylation)
torR => torC; torA; torD
L-Noradrenaline/L-Adrenaline -> D0436_11255 [qseC]
D0436_11255 [qseC] -> D0436_11260 [qseB] (phosphorylation)
D0436_11260 [qseB] => D0436_07605 [fliC]/D0436_23960 [fliC]; D0436_07735 [fliA]; pomA; D0436_04205 [flhD]; D0436_04200 [flhC]
D0436_02720 [desK] -> D0436_02715 [desR] (phosphorylation)
glnD -> glnB
glnB -> glnL
glnL -> glnG (phosphorylation)
glnG => glnA/D0436_16410 [glnA]
Nitrogen is linked to glnL (relation type not given)
Succinate/(S)-Malate/L-Aspartate is linked to D0436_08080 [dctB] (relation type not given)
D0436_08080 [dctB] -> D0436_08075 [dctD] (phosphorylation)
D0436_18820 [rpoN] => D0436_02960 [pilA]
L-Noradrenaline/L-Adrenaline is linked to D0436_11255 [qseC] (relation type not given)
the complex of D0436_07750 [cheA]/D0436_10595 [cheA] + D0436_03745 [aer] group (D0436_03745 [aer], D0436_04155 [aer], D0436_06920 [aer], D0436_15840 [aer], D0436_17740 [aer], D0436_02385 [mcp], D0436_04675 [mcp], D0436_05270 [mcp], D0436_05510 [mcp], D0436_05920 [mcp], D0436_06055 [mcp], D0436_06200 [mcp], D0436_06950 [mcp], D0436_07405 [mcp], D0436_08530 [mcp], D0436_08560 [mcp], D0436_10250 [mcp], D0436_10580 [mcp], D0436_10600 [mcp], D0436_11195 [mcp], D0436_11375 [mcp], D0436_13455 [mcp], D0436_14630 [mcp], D0436_15760 [mcp], D0436_16360 [mcp], D0436_16935 [mcp], D0436_17250 [mcp], D0436_17450 [mcp], D0436_17900 [mcp], D0436_19375 [mcp], D0436_20575 [mcp], D0436_20720 [mcp], D0436_21190 [mcp], D0436_24830 [mcp]) + D0436_07770 [cheW] group (D0436_07770 [cheW], D0436_07775 [cheW], D0436_10605 [cheW], D0436_11170 [cheW]) -> cheY group (cheY, D0436_03570 [cheY], D0436_10585 [cheY], D0436_11180 [cheY]); D0436_07755 [cheB]/D0436_10620 [cheB]/D0436_11150 [cheB]; D0436_07530 [cheV]/D0436_08175 [cheV]/D0436_13085 [cheV] (phosphorylation)
D0436_07755 [cheB]/D0436_10620 [cheB]/D0436_11150 [cheB] -| D0436_03745 [aer] group (demethylation)
D0436_07535 [cheR]/D0436_10610 [cheR]/D0436_11160 [cheR] -> D0436_03745 [aer] group (methylation)
Tetrathionate is linked to D0436_19015 [ttrS]/D0436_19815 [ttrS] (relation type not given)
D0436_19015 [ttrS]/D0436_19815 [ttrS] -> D0436_19010 [ttrR]/D0436_19820 [ttrR] (phosphorylation)
D0436_19010 [ttrR]/D0436_19820 [ttrR] => ttrA; D0436_19020 [ttrB]; nrfD
D0436_07630 [flrA] => D0436_07635 [flrB]
D0436_07635 [flrB] -> D0436_07640 [flrC] (phosphorylation)
D0436_18820 [rpoN] => D0436_07635 [flrB]
Pyruvate -> D0436_13825 [btsS]
D0436_13825 [btsS] -> btsR (phosphorylation)
D0436_19885 [regB] -> D0436_19880 [regA] (phosphorylation)
D0436_19880 [regA] => petA; D0436_03865 [CYTB]; D0436_03870 [CYC1]; ccoN; ccoO; D0436_10730 [ccoQ]; ccoP; D0436_06085 [cydA]/D0436_07390 [cydA]; cydB; cydX
D0436_11190 [hsbA] -| flgM
flgM -| D0436_07735 [fliA]

## Genes
phoR (D0436_15300): phosphate regulon sensor histidine kinase PhoR [K07636; EC 2.7.13.3]
phoB (D0436_15305): phosphate regulon transcriptional regulator PhoB [K07657]
D0436_04415: alkaline phosphatase [K01077; EC 3.1.3.1]
D0436_04420: alkaline phosphatase [K01077; EC 3.1.3.1]
D0436_18690: alkaline phosphatase [K01077; EC 3.1.3.1]
D0436_04730: alkaline phosphatase D family protein [K01113; EC 3.1.3.1]
D0436_15295: phosphate ABC transporter substrate-binding protein PstS family protein [K02040]
D0436_09560: sensor histidine kinase [K07637; EC 2.7.13.3]
D0436_21225: GHKL domain-containing protein [K07637; EC 2.7.13.3]
D0436_09565: response regulator [K07660]
D0436_21220: response regulator transcription factor [K07660]
envZ (D0436_21185): two-component system sensor histidine kinase EnvZ [K07638; EC 2.7.13.3]
ompR (D0436_21180): two-component system response regulator OmpR [K07659]
D0436_14100: porin [K09476]
D0436_02275: HAMP domain-containing protein [K07640; EC 2.7.13.3]
D0436_02280: response regulator [K07662]
D0436_18330: HAMP domain-containing protein [K07639; EC 2.7.13.3]
D0436_18335: response regulator transcription factor [K07661]
silR (D0436_24255): copper/silver response regulator transcription factor SilR [K07665]
silC (D0436_24260): Cu(+)/Ag(+) efflux RND transporter outer membrane channel SilC [K07796]
cusF (D0436_24265): cation efflux system protein CusF [K07810]
D0436_20895: efflux RND transporter periplasmic adaptor subunit [K07798]
silB (D0436_24270): Cu(+)/Ag(+) efflux RND transporter periplasmic adaptor subunit SilB [K07798]
D0436_20900: CusA/CzcA family heavy metal efflux RND transporter [K07787]
silA (D0436_24275): Cu(+)/Ag(+) efflux RND transporter permease subunit SilA [K07787]
D0436_11255: sensor histidine kinase N-terminal domain-containing protein [K07645; EC 2.7.13.3]
D0436_11260: response regulator transcription factor [K07666]
D0436_04205: flagellar transcriptional regulator FlhD [K02403]
D0436_04200: transcriptional regulator [K02402]
D0436_07605: flagellin [K02406]
D0436_23960: flagellin [K02406]
D0436_07735: RNA polymerase sigma factor FliA [K02405]
pomA (D0436_15405): flagellar motor protein PomA [K02556]
D0436_00510: response regulator transcription factor [K07667]
torS (D0436_16565): TMAO reductase system sensor histidine kinase/response regulator TorS [K07647; EC 2.7.13.3]
torR (D0436_16575): two-component system response regulator TorR [K07772]
torC (D0436_16550): pentaheme c-type cytochrome TorC [K03532]
torA (D0436_16555): trimethylamine-N-oxide reductase TorA [K07811; EC 1.7.2.3]
torD (D0436_16560): molecular chaperone TorD [K03533]
arcA (D0436_18935): two-component system response regulator ArcA [K07773]
D0436_20975: COX15/CtaA family protein [K02259; EC 1.17.99.9]
dnaA (D0436_00145): chromosomal replication initiator protein DnaA [K02313]
mprF (D0436_08740): bifunctional lysylphosphatidylglycerol flippase/synthetase MprF [K14205; EC 2.3.2.3]
D0436_01685: anaerobic C4-dicarboxylate transporter [K07792]
D0436_05180: NAD-dependent malic enzyme [K00027; EC 1.1.1.38]
D0436_00580: ATP-binding cassette domain-containing protein [K09697; EC 7.2.2.4]
D0436_00575: ABC transporter permease [K09696]
D0436_13825: sensor histidine kinase [K27882; EC 2.7.13.3]
btsR (D0436_13830): two-component system response regulator BtsR [K27883]
narQ (D0436_18900): nitrate/nitrite two-component system sensor histidine kinase NarQ [K07674; EC 2.7.13.3]
D0436_18905: response regulator [K07685]
D0436_11865: nitrate reductase subunit alpha [K00370; EC 1.7.5.1, 1.7.99.-]
narH (D0436_11870): nitrate reductase subunit beta [K00371; EC 1.7.5.1, 1.7.99.-]
narI (D0436_11880): respiratory nitrate reductase subunit gamma [K00374; EC 1.7.5.1, 1.7.99.-]
narJ (D0436_11875): nitrate reductase molybdenum cofactor assembly chaperone [K00373]
fdnG (D0436_00710): formate dehydrogenase-N subunit alpha [K08348; EC 1.17.5.3]
fdnG (D0436_10910): formate dehydrogenase-N subunit alpha [K08348; EC 1.17.5.3]
D0436_08020: hypothetical protein [K06080]
barA (D0436_16700): two-component sensor histidine kinase BarA [K07678; EC 2.7.13.3]
uvrY (D0436_09175): UvrY/SirA/GacA family response regulator transcription factor [K07689]
csrA (D0436_06780): carbon storage regulator CsrA [K03563]
D0436_10835: beta-lactamase [K01467; EC 3.5.2.6]
D0436_02720: sensor histidine kinase [K07778; EC 2.7.13.3]
D0436_02715: response regulator transcription factor [K07693]
glnD (D0436_15000): bifunctional uridylyltransferase/uridylyl-removing protein GlnD [K00990; EC 2.7.7.59]
glnB (D0436_16980): nitrogen regulatory protein P-II [K04751]
glnL (D0436_02310): nitrogen regulation protein NR(II) [K07708; EC 2.7.13.3]
glnG (D0436_02305): nitrogen regulation protein NR(I) [K07712]
glnA (D0436_01750): glutamate--ammonia ligase [K01915; EC 6.3.1.2]
D0436_16410: glutamine synthetase family protein [K01915; EC 6.3.1.2]
D0436_15810: short-chain fatty acid transporter [K02106]
D0436_14775: acetyl-CoA C-acyltransferase [K00626; EC 2.3.1.9]
D0436_08080: GHKL domain-containing protein [K10125; EC 2.7.13.3]
D0436_08075: sigma-54 dependent transcriptional regulator [K10126]
D0436_18820: RNA polymerase factor sigma-54 [K03092]
D0436_02960: prepilin-type N-terminal cleavage/methylation domain-containing protein [K02650]
cybH (D0436_11295): Ni/Fe-hydrogenase, b-type cytochrome subunit [K03620]
D0436_07535: protein-glutamate O-methyltransferase CheR [K00575; EC 2.1.1.80]
D0436_10610: protein-glutamate O-methyltransferase CheR [K00575; EC 2.1.1.80]
D0436_11160: chemotaxis protein CheR [K00575; EC 2.1.1.80]
D0436_02385: methyl-accepting chemotaxis protein [K03406]
D0436_04675: methyl-accepting chemotaxis protein [K03406]
D0436_05270: methyl-accepting chemotaxis protein [K03406]
D0436_05510: methyl-accepting chemotaxis protein [K03406]
D0436_05920: methyl-accepting chemotaxis protein [K03406]
D0436_06055: methyl-accepting chemotaxis protein [K03406]
D0436_06200: methyl-accepting chemotaxis protein [K03406]
D0436_06950: methyl-accepting chemotaxis protein [K03406]
D0436_07405: methyl-accepting chemotaxis protein [K03406]
D0436_08530: methyl-accepting chemotaxis protein [K03406]
D0436_08560: methyl-accepting chemotaxis protein [K03406]
D0436_10250: methyl-accepting chemotaxis protein [K03406]
D0436_10580: hypothetical protein [K03406]
D0436_10600: methyl-accepting chemotaxis protein [K03406]
D0436_11195: chemotaxis protein [K03406]
D0436_11375: methyl-accepting chemotaxis protein [K03406]
D0436_13455: methyl-accepting chemotaxis protein [K03406]
D0436_14630: methyl-accepting chemotaxis protein [K03406]
D0436_15760: HAMP domain-containing methyl-accepting chemotaxis protein [K03406]
D0436_16360: methyl-accepting chemotaxis protein [K03406]
D0436_16935: methyl-accepting chemotaxis protein [K03406]
D0436_17250: methyl-accepting chemotaxis protein [K03406]
D0436_17450: HAMP domain-containing protein [K03406]
D0436_17900: methyl-accepting chemotaxis protein [K03406]
D0436_19375: methyl-accepting chemotaxis protein [K03406]
D0436_20575: methyl-accepting chemotaxis protein [K03406]
D0436_20720: methyl-accepting chemotaxis protein [K03406]
D0436_21190: HAMP domain-containing protein [K03406]
D0436_24830: PAS domain-containing methyl-accepting chemotaxis protein [K03406]
D0436_03745: methyl-accepting chemotaxis protein [K03776]
D0436_04155: methyl-accepting chemotaxis protein [K03776]
D0436_06920: methyl-accepting chemotaxis protein [K03776]
D0436_15840: methyl-accepting chemotaxis protein [K03776]
D0436_17740: methyl-accepting chemotaxis protein [K03776]
D0436_07770: chemotaxis protein CheW [K03408]
D0436_07775: chemotaxis protein CheW [K03408]
D0436_10605: chemotaxis protein CheW [K03408]
D0436_11170: chemotaxis protein CheW [K03408]
D0436_07750: chemotaxis protein CheA [K03407; EC 2.7.13.3]
D0436_10595: chemotaxis protein CheA [K03407; EC 2.7.13.3]
D0436_03570: response regulator [K03413]
cheY (D0436_07740): chemotaxis response regulator CheY [K03413]
D0436_10585: response regulator [K03413]
D0436_11180: response regulator [K03413]
D0436_07755: chemotaxis response regulator protein-glutamate methylesterase [K03412; EC 3.1.1.61, 3.5.1.44]
D0436_10620: chemotaxis response regulator protein-glutamate methylesterase [K03412; EC 3.1.1.61, 3.5.1.44]
D0436_11150: chemotaxis response regulator protein-glutamate methylesterase [K03412; EC 3.1.1.61, 3.5.1.44]
D0436_07530: chemotaxis protein CheV [K03415]
D0436_08175: chemotaxis protein CheV [K03415]
D0436_13085: chemotaxis protein CheV [K03415]
D0436_06125: TRAP transporter substrate-binding protein [K11688]
D0436_08095: TRAP transporter substrate-binding protein [K11688]
D0436_08090: TRAP transporter small permease [K11689]
D0436_08085: TRAP transporter large permease subunit [K11690]
D0436_19015: PhnD/SsuA/transferrin family substrate-binding protein [K13040; EC 2.7.13.3]
D0436_19815: PhnD/SsuA/transferrin family substrate-binding protein [K13040; EC 2.7.13.3]
D0436_19010: response regulator [K13041]
D0436_19820: response regulator [K13041]
ttrA (D0436_19030): tetrathionate reductase subunit TtrA [K08357]
D0436_19020: 4Fe-4S dicluster domain-containing protein [K08358]
nrfD (D0436_19025): polysulfide reductase NrfD [K08359]
D0436_07630: sigma-54-dependent Fis family transcriptional regulator [K10941]
D0436_07635: ATP-binding protein [K10942; EC 2.7.13.3]
D0436_07640: sigma-54 dependent transcriptional regulator [K10943]
crp (D0436_04290): cAMP-activated global transcriptional regulator CRP [K10914]
glsB (D0436_07105): glutaminase B [K01425; EC 3.5.1.2]
D0436_19885: sensor histidine kinase [K15011; EC 2.7.13.3]
D0436_19880: response regulator [K15012]
petA (D0436_03860): ubiquinol-cytochrome c reductase iron-sulfur subunit [K00411; EC 7.1.1.8]
D0436_03865: cytochrome bc complex cytochrome b subunit [K00412]
D0436_03870: cytochrome c1 [K00413]
ccoN (D0436_10740): cytochrome-c oxidase, cbb3-type subunit I [K00404; EC 7.1.1.9]
ccoO (D0436_10735): cytochrome-c oxidase, cbb3-type subunit II [K00405]
D0436_10730: cbb3-type cytochrome c oxidase subunit 3 [K00407]
ccoP (D0436_10725): cytochrome-c oxidase, cbb3-type subunit III [K00406]
D0436_06085: cytochrome ubiquinol oxidase subunit I [K00425; EC 7.1.1.7]
D0436_07390: cytochrome ubiquinol oxidase subunit I [K00425; EC 7.1.1.7]
cydB (D0436_06080): cytochrome d ubiquinol oxidase subunit II [K00426; EC 7.1.1.7]
cydB (D0436_07395): cytochrome d ubiquinol oxidase subunit II [K00426; EC 7.1.1.7]
cydX (D0436_07400): cytochrome bd-I oxidase subunit CydX [K00424; EC 7.1.1.7]
tolC (D0436_05045): outer membrane channel protein TolC [K12340]
D0436_19525: TolC family protein [K12340]
D0436_07815: SLBB domain-containing protein [K01991]
D0436_12755: low molecular weight phosphotyrosine protein phosphatase [K25307; EC 3.1.3.48]
D0436_11190: STAS domain-containing protein [K20978]
flgM (D0436_07520): flagellar biosynthesis anti-sigma factor FlgM [K02398]

This pathway is Two-component system - Shewanella decolorationis.
KEGG pathway sdeo02020
Class: Environmental Information Processing > Signal transduction

Two-component signal transduction systems enable bacteria to sense, respond, and adapt to changes in their environment or in their intracellular state. Each two-component system consists of a sensor protein-histidine kinase (HK) and a response regulator (RR). In the prototypical two-component pathway, the sensor HK phosphorylates its own conserved His residue in response to a signal(s) in the environment. Subsequently, the phosphoryl group of HK is transferred onto a specific Asp residue on the RR. The activated RR can then effect changes in cellular physiology, often by regulating gene expression. Two-component pathways thus often enable cells to sense and respond to stimuli by inducing changes in transcription.
